Regulon: Araip.3R1K9 targets
Species: Arachis ipaensis
Database: PlantRegMap
Method: promoter motif matches that lie in conserved elements or pass the FunTFBS conservation filter

Targets with a functional binding site (FunTFBS) (10):
Araip.T7TAP Araip.V3HZN Araip.U7DKE Araip.YLJ2W Araip.007QB Araip.0550R Araip.JRS7H Araip.L51CM Araip.C0N7L Araip.595JK

Targets with a motif in a conserved element (98):
Araip.LXZ1Y, Araip.BE180, Araip.07H1P, Araip.XJA18, Araip.MA8U3, Araip.UEX6X, Araip.J314H, Araip.VMR3L, Araip.MF1I8, Araip.K4K8V, Araip.BF05V, Araip.VB9HJ, Araip.CEI9B, Araip.V7Z56, Araip.LX3Q0, Araip.A70P4, Araip.JLE70, Araip.N8W87, Araip.LL4QG, Araip.Q2JPR, Araip.Y6XIR, Araip.G3PD3, Araip.D2S2M, Araip.B6U37, Araip.HK29J,
Araip.NYX95, Araip.QBI8Q, Araip.3J41B, Araip.D8XCD, Araip.WH3D3, Araip.WJL2T, Araip.V3JAD, Araip.TU2HQ, Araip.KRZ8E, Araip.9DV72, Araip.HIG4P, Araip.75B8T, Araip.KU01P, Araip.W013V, Araip.YRW6P, Araip.C9W46, Araip.FQ90S, Araip.I98ES, Araip.58PSI, Araip.L6J2Z, Araip.WP8Q7, Araip.Q9AXS, Araip.156Q8, Araip.JB4PG, Araip.U0Y4C,
Araip.VZ8TW, Araip.A1X3Q, Araip.Q7H3V, Araip.NW1RI, Araip.GB85H, Araip.831BQ, Araip.DLL22, Araip.NVV9S, Araip.IFP77, Araip.S561C, Araip.6IK4X, Araip.5EF6D, Araip.R36GL, Araip.R8LNG, Araip.GGW4P, Araip.B72DY, Araip.BNI9P, Araip.L4VBH, Araip.B4TBS, Araip.95AZZ, Araip.C8Q7I, Araip.VKG2P, Araip.E5WKB, Araip.P70A2, Araip.19JZP,
Araip.5UF8N, Araip.T74VP, Araip.R725L, Araip.9G1DW, Araip.ILW5Q, Araip.U3HJ0, Araip.PP85N, Araip.F1C9K, Araip.4A7P4, Araip.4WF87, Araip.YDT39, Araip.3S8EX, Araip.86CPI, Araip.DH3UX, Araip.A81A1, Araip.SBC61, Araip.16Y1B, Araip.X9PEU, Araip.I9R8D, Araip.GC0HR, Araip.P79SS, Araip.G4N41, Araip.V1FLU
